A KEGG organism pathway
Organism: Halobacillus mangrovi (Prokaryotes > Bacteria > Bacilli > Halobacillus)
The steps and any description are KEGG's general ones. This genome's genes are matched to them by orthology.

Reactions
- L-Asparaginyl-tRNA(Asn) => L-Aspartyl-tRNA(Asn). L-Asparaginyl-tRNA(Asn) + L-Glutamate + Orthophosphate + ADP <=> L-Aspartyl-tRNA(Asn) + L-Glutamine + ATP + H2O (R04212, EC 6.3.5.6). Catalysed by aspartyl-tRNA(Asn)/glutamyl-tRNA(Gln) amidotransferase subunit A: gatA (HM131_17775).
- L-Glutamate => L-Glutamyl-tRNA(Gln). ATP + L-Glutamate + tRNA(Gln) <=> AMP + Diphosphate + L-Glutamyl-tRNA(Gln) (R03651, EC 6.1.1.24). Catalysed by nondiscriminating glutamyl-tRNA synthetase: HM131_00545.
- Glutaminyl-tRNA => L-Glutamyl-tRNA(Gln). Glutaminyl-tRNA + L-Glutamate + Orthophosphate + ADP <=> L-Glutamyl-tRNA(Gln) + L-Glutamine + ATP + H2O (R03905, EC 6.3.5.7). Catalysed by aspartyl-tRNA(Asn)/glutamyl-tRNA(Gln) amidotransferase subunit A: gatA.
- L-Glutamate => L-Glutamyl-tRNA(Glu). tRNA(Glu) + L-Glutamate + ATP <=> L-Glutamyl-tRNA(Glu) + Diphosphate + AMP (R05578, EC 6.1.1.24). Catalysed by nondiscriminating glutamyl-tRNA synthetase: HM131_00545.

Other genes on the map
- HM131_00150: tRNA-Ala [K14218]
- HM131_00210: tRNA-Ala [K14218]
- HM131_00610: tRNA-Ala [K14218]
- HM131_16345: tRNA-Ala [K14218]
- HM131_00620: tRNA-Arg [K14219]
- HM131_01075: tRNA-Arg [K14219]
- HM131_06890: tRNA-Arg [K14219]
- HM131_08490: tRNA-Arg [K14219]
- HM131_19215: tRNA-Arg [K14219]
- HM131_00195: tRNA-Asn [K14220]
- HM131_15990: tRNA-Asn [K14220]
- HM131_19255: tRNA-Asn [K14220]
- HM131_01405: tRNA-Asp [K14221]
- HM131_15965: tRNA-Asp [K14221]
- HM131_19170: tRNA-Asp [K14221]
- HM131_19240: tRNA-Asp [K14221]
- HM131_15925: tRNA-Cys [K14222]
- HM131_00165: tRNA-Gln [K14223]
- HM131_15935: tRNA-Gln [K14223]
- HM131_19235: tRNA-Gln [K14223]
- HM131_00185: tRNA-Glu [K14224]
- HM131_00740: tRNA-Glu [K14224]
- HM131_15980: tRNA-Glu [K14224]
- HM131_19245: tRNA-Glu [K14224]
- HM131_00155: tRNA-Gly [K14225]
- HM131_00630: tRNA-Gly [K14225]
- HM131_08485: tRNA-Gly [K14225]
- HM131_15785: tRNA-Gly [K14225]
- HM131_15930: tRNA-Gly [K14225]
- HM131_19205: tRNA-Gly [K14225]
- HM131_09425: tRNA-His [K14226]
- HM131_15940: tRNA-His [K14226]
- HM131_00215: tRNA-Ile [K14227]
- HM131_19200: tRNA-Ile [K14227]
- HM131_00625: tRNA-Leu [K14228]
- HM131_00635: tRNA-Leu [K14228]
- HM131_15920: tRNA-Leu [K14228]
- HM131_19220: tRNA-Leu [K14228]
- HM131_19225: tRNA-Leu [K14228]
- HM131_00160: tRNA-Lys [K14229]
- HM131_00640: tRNA-Lys [K14229]
- HM131_19230: tRNA-Lys [K14229]
- HM131_00735: tRNA-Met [K14230]
- HM131_09420: tRNA-Met [K14230]
- HM131_09430: tRNA-Met [K14230]
- HM131_15970: tRNA-Met [K14230]
- HM131_19175: tRNA-Met [K14230]
- HM131_19180: tRNA-Met [K14230]
- HM131_01410: tRNA-Phe [K14231]
- HM131_09440: tRNA-Phe [K14231]
- HM131_15960: tRNA-Phe [K14231]
- HM131_00615: tRNA-Pro [K14232]
- HM131_19210: tRNA-Pro [K14232]
- HM131_01115: tRNA-Ser [K14233]
- HM131_09435: tRNA-Ser [K14233]
- HM131_15985: tRNA-Ser [K14233]
- HM131_19250: tRNA-Ser [K14233]
- HM131_00175: tRNA-Thr [K14234]
- HM131_00190: tRNA-Thr [K14234]
- HM131_00645: tRNA-Thr [K14234]
- HM131_15955: tRNA-Thr [K14234]
- HM131_15945: tRNA-Trp [K14235]
- HM131_00170: tRNA-Tyr [K14236]
- HM131_15950: tRNA-Tyr [K14236]
- HM131_00180: tRNA-Val [K14237]
- HM131_00650: tRNA-Val [K14237]
- HM131_14540: tRNA-Val [K14237]
- HM131_15975: tRNA-Val [K14237]
- HM131_17770: aspartyl/glutamyl-tRNA amidotransferase subunit
- HM131_17780: aspartyl/glutamyl-tRNA(Asn/Gln) amidotransferase subunit

This pathway is Aminoacyl-tRNA biosynthesis - Halobacillus mangrovi.
KEGG pathway hmn00970
Class: Genetic Information Processing > Translation
